Selenocysteinyl-tRNA(Sec) biosynthesis in Granulicella aggregans

Class: Aminoacyl-tRNA biosynthesis. Proteins placed by automatic annotation (unreviewed entries).

Sub-pathway: L-seryl-tRNA(Sec) from L-serine and tRNA(Sec)
Step 1 of 1: serine--tRNA ligase (EC 6.1.1.11). Genes: serS (HDF16_002406, A0A7W7ZD35)
  tRNA(Ser) + L-serine + ATP = L-seryl-tRNA(Ser) + AMP + diphosphate + H(+) [RHEA:12292]
  tRNA(Sec) + L-serine + ATP = L-seryl-tRNA(Sec) + AMP + diphosphate + H(+) [RHEA:42580]
